Nucleotide interconversion in Prevotella veroralis F0319
Subsystem of AGORA2 Prevotella veroralis F0319, a genome-scale metabolic model of Prevotella veroralis F0319, version 2.01. It holds 60 reactions and 39 genes.
Reactions are grouped by the subsystem they have in other AGORA2 strains.

reaction | equation | compartment | EC | gene rule | PMID
23PDE2: 2,3-Cyclic UMP 3-nucleotidohydrolase | 2,3-cyclic UMP(1-) + H2O → 3-UMP(2-) + H+ | cytoplasm | 3.1.4.16 | HMPREF0973_RS06535 | -
23PDE4: 2,3-Cyclic CMP 3-nucleotidohydrolase | 2,3-Cyclic CMP + H2O → 3-cmp + H+ | cytoplasm | 3.1.4.16 | HMPREF0973_RS06535 | -
23PDE7: 2,3-Cyclic AMP 3-nucleotidohydrolase | 2,3-Cyclic AMP + H2O → 3-AMP(2-) + H+ | cytoplasm | 3.1.4.16 | HMPREF0973_RS06535 | -
23PDE9: 2,3-Cyclic GMP 3-nucleotidohydrolase | 2,3-Cyclic GMP + H2O → 3-GMP + H+ | cytoplasm | 3.1.4.16 | HMPREF0973_RS06535 | -
ADK1: Adenylate Kinase | AMP + ATP ⇌ 2 ADP | cytoplasm | 2.7.4.3 | 649761.3.2490_17.peg | -
ADK10: adenylate kinase (dTTP) | AMP + dTTP ⇌ ADP + dTDP | cytoplasm | - | 649761.3.2490_17.peg | -
ADK3: Adentylate Kinase (GTP) | AMP + GTP ⇌ ADP + GDP | cytoplasm | 2.7.4.10, 2.7.4.4 | 649761.3.2490_17.peg | -
ADNCYC: Adenylate Cyclase | ATP → 3,5-cyclic AMP(1-) + Diphosphate | cytoplasm | 4.6.1.1 | WP_004384557.1 or WP_004384557.1 | -
ADPRDP: ADPribose Diphosphatase | ADPribose + H2O → AMP + 2 H+ + alpha-D-Ribose 5-phosphate | cytoplasm | 3.6.1.13 | HMPREF0973_RS01005 | -
ADSS: Adenylosuccinate Synthase | L-aspartate + GTP + IMP → N6-(1,2-Dicarboxyethyl)-AMP + GDP + 2 H+ + phosphate | cytoplasm | 6.3.4.4 | 649761.3.66.peg | -
BPNT: 3, 5-Bisphosphate Nucleotidase | H2O + adenosine 3,5-bismonophosphate(4-) → AMP + phosphate | cytoplasm | 3.1.3.7, 3.1.3.97 | - | -
CTPS1: CTP Synthase (NH3) | ATP + Ammonium + UTP → ADP + CTP + 2 H+ + phosphate | cytoplasm | 6.3.4.2 | HMPREF0973_RS09295 | -
ADK5: adenylate kinase (CTP) | AMP + CTP ⇌ ADP + CDP | cytoplasm | - | 649761.3.2490_17.peg | -
CYTK1: Cytidylate Kinase (CMP) | ATP + CMP ⇌ ADP + CDP | cytoplasm | 2.7.4.14, 2.7.4.25 | HMPREF0973_RS00515 or WP_004381760.1 or HMPREF0973_RS01570 or WP_004382051.1 | -
RNDR3: Ribonucleoside-Diphosphate Reductase (CDP) | CDP + Reduced thioredoxin → dCDP + H2O + Oxidized thioredoxin | cytoplasm | 1.17.4.1 | HMPREF0973_RS05600 or HMPREF0973_RS05595 | -
ADK8: adenylate kinase (dCTP) | AMP + dCTP ⇌ ADP + dCDP | cytoplasm | - | 649761.3.2490_17.peg | -
CYTK2: Cytidylate Kinase (dCMP) | ATP + dCMP ⇌ ADP + dCDP | cytoplasm | 2.7.4.13, 2.7.4.14, 2.7.4.25 | HMPREF0973_RS00515 or WP_004381760.1 or HMPREF0973_RS01570 or WP_004382051.1 | -
RNTR3: ribonucleoside-triphosphate reductase (CTP) | CTP + Reduced thioredoxin → dCTP + H2O + Oxidized thioredoxin | cytoplasm | 1.17.4.2 | HMPREF0973_RS00660 or WP_004381793.1 | -
CYTDK1: ATPcytidine 5-Phosphotransferase | ATP + Cytidine → ADP + CMP + H+ | cytoplasm | 2.7.1.213, 2.7.1.48 | WP_039851573.1 or HMPREF0973_RS05800 or HMPREF0973_RS11195 | -
CYTDK2: cytidine kinase (GTP) | Cytidine + GTP → CMP + GDP + H+ | cytoplasm | 2.7.1.213, 2.7.1.48 | HMPREF0973_RS11195 or HMPREF0973_RS05800 or WP_039851573.1 | -
CYTDK3: ITPcytidine 5-phosphotransferase | Cytidine + ITP(3-) → CMP + H+ + IDP(3-) | cytoplasm | 2.7.4.14 | HMPREF0973_RS00515 or WP_004381760.1 or WP_004382051.1 or HMPREF0973_RS01570 | -
CYTDK4: UTPcytidine 5-phosphotransferase | Cytidine + UTP → CMP + H+ + UDP | cytoplasm | 2.7.1.48 | HMPREF0973_RS11195 or HMPREF0973_RS05800 or WP_039851573.1 | -
DURIK1: Deoxyuridine Kinase (ATP:Deoxyuridine) | ATP + Deoxyuridine → ADP + dUMP + H+ | cytoplasm | 2.7.1.145, 2.7.1.21 | WP_004383784.1 or HMPREF0973_RS08395 | -
TMDS: Thymidylate Synthase | dUMP + 5,10-Methylenetetrahydrofolate → 7,8-Dihydrofolate + dTMP | cytoplasm | 2.1.1.45 | 649761.3.150_20.peg | -
DTMPK: DTMP Kinase | ATP + dTMP → ADP + dTDP | cytoplasm | 2.7.4.12, 2.7.4.13, 2.7.4.9 | - | -
URIDK3: ATP:dUMP Phosphotransferase | ATP + dUMP ⇌ ADP + dUDP | cytoplasm | 3.2.1.18 | HMPREF0973_RS04455 or HMPREF0973_RS03345 or WP_050755891.1 | -
ADK11: adenylate kinase (dUTP) | AMP + dUTP ⇌ ADP + dUDP | cytoplasm | - | 649761.3.2490_17.peg | -
DURIPP: Deoxyuridine Phosphorylase | Deoxyuridine + phosphate ⇌ 2-Deoxy-D-ribose 1-phosphate + uracil | cytoplasm | 2.4.2.1, 2.4.2.2, 2.4.2.3, 2.4.2.4 | HMPREF0973_RS06595 or HMPREF0973_RS09370 or WP_004383336.1 | -
IMPD: IMP Dehydrogenase | H2O + IMP + NAD+ → H+ + NADH + Xanthosine 5-phosphate | cytoplasm | 1.1.1.205 | 649761.3.1522_19.peg | -
GMPS2: GMP Synthase | ATP + L-glutamine + H2O + Xanthosine 5-phosphate → AMP + L-glutamate + GMP + 2 H+ + Diphosphate | cytoplasm | 6.3.5.2 | 649761.3.316_17.peg | -
GK1: Guanylate Kinase (GMP:ATP) | ATP + GMP ⇌ ADP + GDP | cytoplasm | 2.7.4.8 | HMPREF0973_RS04455 or HMPREF0973_RS03345 or WP_050755891.1 or HMPREF0973_RS04455 or WP_050755891.1 or HMPREF0973_RS03345 | -
GK2: guanylate kinase (GMPdATP) | dATP + GMP ⇌ dADP + GDP | cytoplasm | 2.7.4.8 | HMPREF0973_RS04455 or WP_050755891.1 or HMPREF0973_RS03345 | -
ADK7: adenylate kinase (dATP) | AMP + dATP ⇌ ADP + dADP | cytoplasm | - | 649761.3.2490_17.peg | -
r0345: ATP:AMP Phosphotransferase Ec:2.7.4.11 | ATP + dAMP(2-) ⇌ ADP + dADP | cytoplasm | 2.7.4.11 | HMPREF0973_RS12315 or WP_004384740.1 | -
NTD9: 5-Nucleotidase (GMP) | GMP + H2O → Guanosine + phosphate | cytoplasm | 3.1.3.5 | WP_039851449.1 or HMPREF0973_RS06535 or HMPREF0973_RS08225 or HMPREF0973_RS08230 | -
NTD10: 5-Nucleotidase (XMP) | H2O + Xanthosine 5-phosphate → phosphate + xanthosine | cytoplasm | 3.1.3.5 | HMPREF0973_RS08225 or HMPREF0973_RS08230 or WP_039851449.1 or HMPREF0973_RS06535 | -
PUNP7: Purine-Nucleoside Phosphorylase (Xanthosine) | phosphate + xanthosine ⇌ alpha-D-Ribose 1-phosphate + Xanthine | cytoplasm | 2.4.2.-, 2.4.2.1 | HMPREF0973_RS06595 or HMPREF0973_RS09370 or WP_004383336.1 | -
PUNP1: Purine-Nucleoside Phosphorylase (Adenosine) | Adenosine + phosphate ⇌ Adenine + alpha-D-Ribose 1-phosphate | cytoplasm | 2.4.2.1 | HMPREF0973_RS09370 or HMPREF0973_RS06595 or WP_004383336.1 | -
NPPH: ATP:nucleoside-phosphate phosphotransferase | ATP + Nucleoside phosphate ⇌ ADP + Nucleoside diphosphate | cytoplasm | - | HMPREF0973_RS04455 or HMPREF0973_RS03345 or WP_050755891.1 | -
NTD7: 5-Nucleotidase (AMP) | AMP + H2O → Adenosine + phosphate | cytoplasm | 3.1.3.5 | HMPREF0973_RS08230 or HMPREF0973_RS08225 or HMPREF0973_RS06535 or WP_039851449.1 | -
ADNK1: Adenosine Kinase | Adenosine + ATP → ADP + AMP + H+ | cytoplasm | 2.7.1.20, 2.7.1.74 | WP_004382479.1 or HMPREF0973_RS03230 | -
PPGPPDP: guanosine-3,5-bis(diphosphate) 3-diphosphatase | H2O + Guanosine 3,5-bis(diphosphate) → GDP + Diphosphate | cytoplasm | 3.1.7.2 | HMPREF0973_RS02760 | -
RNDR1: Ribonucleoside-Diphosphate Reductase (ADP) | ADP + Reduced thioredoxin → dADP + H2O + Oxidized thioredoxin | cytoplasm | 1.17.4.1 | HMPREF0973_RS05600 or HMPREF0973_RS05595 | -
RNDR2: Ribonucleoside-Diphosphate Reductase (GDP) | GDP + Reduced thioredoxin → dGDP + H2O + Oxidized thioredoxin | cytoplasm | 1.17.4.1 | HMPREF0973_RS05600 or HMPREF0973_RS05595 | -
ADK9: adenylate kinase (dGTP) | AMP + dGTP ⇌ ADP + dGDP | cytoplasm | - | 649761.3.2490_17.peg | -
DGK1: Deoxyguanylate Kinase (dGMP:ATP) | ATP + dGMP ⇌ ADP + dGDP | cytoplasm | 2.7.4.12, 2.7.4.13, 2.7.4.8 | WP_050755891.1 or HMPREF0973_RS03345 or HMPREF0973_RS04455 or WP_050755891.1 or HMPREF0973_RS03345 or HMPREF0973_RS04455 | -
RNDR4: Ribonucleoside-Diphosphate Reductase (UDP) | Reduced thioredoxin + UDP → dUDP + H2O + Oxidized thioredoxin | cytoplasm | 1.17.4.1 | HMPREF0973_RS05600 or HMPREF0973_RS05595 | -
RNTR1: ribonucleoside-triphosphate reductase (ATP) | ATP + Reduced thioredoxin → dATP + H2O + Oxidized thioredoxin | cytoplasm | 1.17.4.2 | HMPREF0973_RS00660 or WP_004381793.1 | -
RNTR2: ribonucleoside-triphosphate reductase (GTP) | GTP + Reduced thioredoxin → dGTP + H2O + Oxidized thioredoxin | cytoplasm | 1.17.4.2 | HMPREF0973_RS00660 or WP_004381793.1 | -
NTPTP1: Nucleoside triphosphate tripolyhydrolase | dGTP + H2O → Deoxyguanosine + triphosphate(5-) | cytoplasm | 3.1.5.1 | HMPREF0973_RS11505 | -
r0456: ATP:Deoxyguanosine 5-Phosphotransferase | ATP + Deoxyguanosine → ADP + dGMP + H+ | cytoplasm | 2.7.1.113 | ((HMPREF0973_RS00705 or HMPREF0973_RS00700) and (HMPREF0973_RS00700 or HMPREF0973_RS00705)) or HMPREF0973_RS00705 or HMPREF0973_RS00700 | -
NTD8: 5-Nucleotidase (dGMP) | dGMP + H2O → Deoxyguanosine + phosphate | cytoplasm | 3.1.3.5, 3.1.3.89 | HMPREF0973_RS06535 or WP_039851449.1 or HMPREF0973_RS08230 or HMPREF0973_RS08225 | -
ADK2: adenylate kinase (Inorganic triphosphate) | AMP + triphosphate(5-) ⇌ ADP + Diphosphate | cytoplasm | 2.7.4.3 | HMPREF0973_RS12315 or WP_004384740.1 | -
RNTR4: ribonucleoside-triphosphate reductase (UTP) | Reduced thioredoxin + UTP → dUTP + H2O + Oxidized thioredoxin | cytoplasm | 1.17.4.2 | HMPREF0973_RS00660 or WP_004381793.1 | -
TMDK1: Thymidine Kinase (ATP:Thymidine) | ATP + Thymidine → ADP + dTMP + H+ | cytoplasm | 2.7.1.145, 2.7.1.21 | WP_004383784.1 or HMPREF0973_RS08395 | -
UMPK: UMP Kinase | ATP + UMP ⇌ ADP + UDP | cytoplasm | 2.7.4.14, 2.7.4.22, 2.7.4.4 | WP_004384740.1 or HMPREF0973_RS12315 or HMPREF0973_RS04455 or WP_050755891.1 or HMPREF0973_RS03345 | -
UTPATPT: Uridine triphosphate:AMP phosphotransferase | AMP + UTP ⇌ ADP + UDP | cytoplasm | 2.7.4.10 | 649761.3.2490_17.peg | -
r0395: Hypoxanthine:Oxygen Oxidoreductase | H2O + Hypoxanthine + O2 → Hydrogen peroxide + Xanthine | cytoplasm | 1.17.3.2 | WP_004381793.1 | -
DADNK: Deoxyadenosine Kinase | ATP + 2-deoxyadenosine → ADP + dAMP(2-) + H+ | cytoplasm | 2.7.1.145, 2.7.1.74, 2.7.1.76 | (HMPREF0973_RS00705 or HMPREF0973_RS00700) and (HMPREF0973_RS00705 or HMPREF0973_RS00700) | -
NTD6: 5-Nucleotidase (dAMP) | dAMP(2-) + H2O → 2-deoxyadenosine + phosphate | cytoplasm | 3.1.3.5, 3.1.3.89 | HMPREF0973_RS06535 or WP_039851449.1 or HMPREF0973_RS08230 or HMPREF0973_RS08225 | -